# Penicillin and cephalosporin biosynthesis - Streptomyces laculatispora
KEGG pathway slai00311
Organism: Streptomyces laculatispora (Prokaryotes > Bacteria > Actinomycetota > Streptomyces)
The steps and any description are KEGG's general ones. This genome's genes are matched to them by orthology.
Only part of this genome's gene assignments is listed here.
Class: Metabolism > Biosynthesis of other secondary metabolites

[Reactions]
* Cephalosporin C => (7R)-7-(5-Carboxy-5-oxopentanoyl)aminocephalosporinate. Cephalosporin C + H2O + Oxygen <=> (7R)-7-(5-Carboxy-5-oxopentanoyl)aminocephalosporinate + Ammonia + Hydrogen peroxide (R07400, EC 1.4.3.3). Catalysed by D-amino-acid oxidase: P8A22_04225.
* Penicillin => Penicilloic acid. Penicillin + H2O <=> Penicilloic acid (R06363, EC 3.5.2.6). Catalysed by beta-lactamase class A: P8A22_22745.
